One subsystem of EMBL GEMs Cnuibacter physcomitrellae XA T, a genome-scale metabolic model of Cnuibacter physcomitrellae XA T: 98 reactions and 97 genes.
The model file names no subsystems; reactions are grouped by the subsystem or pathway that their identifiers have in BiGG, VMH, KEGG or MetaCyc, so a group may be only a fragment of its pathway.

- H+ + NADH + 2-Dehydro-D-gluconate → D-Gluconate + NAD+ in the cytosol. 2-dehydro-D-gluconate reductase (NADH), encoded by WP_085020329.1.
- 5-Dehydro-D-gluconate + H+ + NADPH ⇌ D-Gluconate + NADP+ in the cytosol. 5-dehydro-D-gluconate reductase (EC 1.1.1.69), encoded by WP_085020396.1 or WP_085021033.1.
- ATP + D-Gluconate → 6-Phospho-D-gluconate + ADP + H+ in the cytosol. Gluconokinase (EC 2.7.1.12), encoded by WP_085021284.1.
- H+ + NADPH + 2-Dehydro-D-gluconate → D-Gluconate + NADP+ in the cytosol. 2-dehydro-D-gluconate reductase (NADPH) (EC 1.1.1.215), encoded by WP_085020329.1.
- H2O + 2-Hydroxyhepta-2-4-dienedioate → 2,4-Dihydroxyhept-2-enedioate in the cytosol. 2hh24dd hydratase, encoded by WP_085017767.1.
- 2,4-Dihydroxyhept-2-enedioate → Pyruvate + Succinic semialdehyde in the cytosol. 2,4-dihydroxyhept-2-ene-1,7-dioic acid aldolase (EC 4.1.2.52), encoded by WP_085017766.1 or (WP_085017766.1 and WP_085017781.1).
- Methylisocitrate ⇌ Pyruvate + Succinate in the cytosol. Methylisocitrate lyase (EC 4.1.3.30), encoded by WP_085017859.1 or WP_085018389.1.
- Arbutin 6-phosphate + H2O → D-Glucose 6-phosphate + Hydroquinone in the cytosol. Arbutin 6-phosphate glucohydrolase (EC 3.2.1.86), encoded by WP_085021476.1.
- Fructoselysine Phosphate + H2O ⇌ D-Glucose 6-phosphate + L-Lysine in the cytosol. Fructoselysine phosphate deglycase, encoded by WP_085020884.1.
- D-Glucose 1-phosphate ⇌ D-Glucose 6-phosphate in the cytosol. Phosphoglucomutase (EC 5.4.2.5), encoded by WP_085018330.1 or WP_085019900.1 or WP_085020539.1.
- D-Glucose 6-phosphate + UDPglucose → H+ + Alpha,alpha'-Trehalose 6-phosphate + UDP in the cytosol. Alpha,alpha-trehalose-phosphate synthase (UDP-forming) (EC 2.4.1.15), encoded by WP_085021499.1.
- H2O + Alpha,alpha'-Trehalose 6-phosphate → D-Glucose 6-phosphate + D-Glucose in the cytosol. Trehalose-6-phosphate hydrolase (EC 3.2.1.93), encoded by WP_085017820.1 or WP_085021381.1.
- D-Glucose ⇌ D-Fructose in the cytosol. Xylose isomerase (EC 5.3.1.5), encoded by WP_085018236.1.
- ATP + D-Fructose → ADP + D-Fructose 6-phosphate + H+ in the cytosol. Hexokinase (D-fructose:ATP) (EC 2.7.1.4), encoded by WP_085018819.1 or WP_085021266.1.
- D-Fructose 6-phosphate + H2O → D-Fructose + Phosphate in the cytosol. D-fructose 6-phosphate phosphatase, encoded by WP_085019908.1.
- D-Mannitol 1-phosphate + NAD+ ⇌ D-Fructose 6-phosphate + H+ + NADH in the cytosol. Mannitol-1-phosphate 5-dehydrogenase (EC 1.1.1.17), encoded by WP_085018762.1.
- D-Mannose 6-phosphate ⇌ D-Fructose 6-phosphate in the cytosol. Mannose-6-phosphate isomerase (EC 5.3.1.8), encoded by WP_085017745.1 or WP_085020119.1 or WP_085020880.1.
- H2O + Alpha,alpha'-Trehalose 6-phosphate → Phosphate + Trehalose in the cytosol. Trehalose-phosphatase (EC 3.1.3.12), encoded by WP_085020090.1.
- Trehalose ⇌ Maltose in the cytosol. Maltose trehalose isomerase (EC 5.4.99.16), encoded by WP_085018348.1 or WP_085019466.1.
- Adenosine + H2O → Adenine + D-Ribose in the cytosol. Adenosine hydrolase (EC 3.2.2.8), encoded by WP_085021634.1.
- ATP + D-Ribose → ADP + H+ + Alpha-D-Ribose 5-phosphate in the cytosol. Ribokinase (EC 2.7.1.15), encoded by WP_085020192.1 or WP_085020750.1.
- H2O + Alpha-D-Ribose 5-phosphate → Phosphate + D-Ribose in the cytosol. Ribose 5-phosphate phosphatase, encoded by WP_085019908.1.
- N-Acetyl-D-glucosamine 6-phosphate + H2O → Acetate + D-Glucosamine 6-phosphate in the cytosol. N-acetylglucosamine-6-phosphate deacetylase (EC 3.5.1.25), encoded by WP_085018814.1.
- D-Glucosamine 6-phosphate + H2O → D-Fructose 6-phosphate + Ammonium in the cytosol. Glucosamine-6-phosphate deaminase (EC 3.5.99.6), encoded by WP_085018820.1.
- D-Glyceraldehyde + H+ + NADH ⇌ Glycerol + NAD+ in the cytosol. Alcohol dehydrogenase (glycerol) (EC 1.1.1.72), encoded by WP_085017735.1 or WP_085017779.1.
- Glycerol + NAD+ → Dihydroxyacetone + H+ + NADH in the cytosol. Glycerol dehydrogenase (EC 1.1.1.6), encoded by WP_085021810.1.
- ATP + Glycerol → ADP + Glycerol 3-phosphate + H+ in the cytosol. Glycerol kinase (EC 2.7.1.30), encoded by WP_085019996.1 or WP_085021244.1.
- Glycerol 3-phosphate + H2O → Glycerol + Phosphate in the cytosol. Glycerol-3-phosphatase (EC 3.1.3.21), encoded by WP_085018163.1 or WP_085019908.1.
- NAD+ + Butanol ⇌ Butanal + H+ + NADH in the cytosol. Alcohol dehydrogenase (butanol) (EC 1.1.1, 1.1.1.-), encoded by WP_085017779.1.
- Butanal + H2O + NAD+ → Butyrate (n-C4:0) + 2 H+ + NADH in the cytosol. Aldehyde dehydrogenase (butanal, NAD), encoded by WP_085019394.1.
- Acetyl-CoA + Butyrate (n-C4:0) → Acetate + Butanoyl-CoA in the cytosol. Acetyl-CoA:butyrate-CoA transferase (EC 2.8.3.8), encoded by WP_085018247.1 and WP_085021832.1.
- H2O + NAD+ + Phenylacetaldehyde ⇌ 2 H+ + NADH + Phenylacetic acid in the cytosol. Aldehyde dehydrogenase (phenylacetaldehyde, NAD) (EC 1.2.1.5), encoded by WP_085017802.1.
- H2O + NADP+ + Propanal → 2 H+ + NADPH + Propionate (n-C3:0) in the cytosol. Aldehyde dehydrogenase (propanal, NADP), encoded by WP_085018672.1.
- ADP + Propanoyl phosphate ⇌ ATP + Propionate (n-C3:0) in the cytosol. Propionate kinase (EC 2.7.2.15), encoded by WP_085020090.1 or WP_085020295.1.
- Allantoate + 2 H+ + 2 H2O → CO2 + 2 Ammonium + (-)-Ureidoglycolate in the cytosol. Allantoate amidohydrolase (EC 3.5.3.9), encoded by WP_085019977.1.
- L-Arabinose ⇌ L-Ribulose in the cytosol. L-arabinose isomerase (EC 5.3.1.4), encoded by WP_085020950.1.
- ATP + L-Ribulose → ADP + H+ + L-Ribulose 5-phosphate in the cytosol. L-ribulokinase (L-ribulose) (EC 2.7.1.16), encoded by WP_085020952.1.
- L-Ribulose 5-phosphate ⇌ D-Xylulose 5-phosphate in the cytosol. L-ribulose-phosphate 4-epimerase (EC 5.1.3.4), encoded by WP_085020951.1.
- L-Arginine + H2O → L-Citrulline + Ammonium in the cytosol. Arginine deiminase (EC 3.5.3.6), encoded by WP_085017869.1.
- H2O + Cyclic diguanosine monophosphate → H+ + 5-Phosphoguanylyl(3->5)guanosine in the cytosol. 3,5-cyclic-nucleotide phosphodiesterase, encoded by WP_085017814.1 or WP_085018864.1 or WP_085019432.1 or WP_085020290.1.
- Cytidine + H2O → Cytosine + D-Ribose in the cytosol. Cytidine hydrolase (EC 3.2.2.8), encoded by WP_085021512.1 or WP_085021634.1.
- 2-Dehydro-3-deoxy-D-gluconate + ATP → 2-Dehydro-3-deoxy-D-gluconate 6-phosphate + ADP + H+ in the cytosol. 2-dehydro-3-deoxygluconokinase (EC 2.7.1.45), encoded by WP_085021141.1.
- ATP + Deoxyribose → 2-Deoxy-D-ribose 5-phosphate + ADP + H+ in the cytosol. Deoxyribokinase (EC 2.7.1.15), encoded by WP_085020192.1.
- 2-Deoxy-D-ribose 5-phosphate → Acetaldehyde + Glyceraldehyde 3-phosphate in the cytosol. Deoxyribose-phosphate aldolase (EC 4.1.2.4), encoded by WP_085020746.1 or WP_085021400.1.
- Acetaldehyde + H2O + NAD+ → Acetate + 2 H+ + NADH in the cytosol. Aldehyde dehydrogenase (acetaldehyde, NAD) (EC 1.2.1.5), encoded by WP_085018545.1 or WP_085018672.1 or WP_085019394.1 or WP_085019696.1 or WP_085020909.1 or (WP_085018091.1 and WP_085019696.1).
- Acetaldehyde + H2O + NADP+ → Acetate + 2 H+ + NADPH in the cytosol. Aldehyde dehydrogenase (acetaldehyde, NADP) (EC 1.2.1.5), encoded by WP_085018672.1.
- L-Fucose ⇌ L-fuculose in the cytosol. L-fucose isomerase (EC 5.3.1.3), no gene assigned.
- ATP + L-fuculose → ADP + L-Fuculose 1-phosphate + H+ in the cytosol. L-fuculokinase (EC 2.7.1.51), encoded by WP_085018114.1.
- L-Fuculose 1-phosphate ⇌ Dihydroxyacetone phosphate + L-Lactaldehyde in the cytosol. L-fuculose 1-phosphate aldolase (EC 4.1.2.17), encoded by WP_085020963.1.
- L-Rhamnulose 1-phosphate ⇌ Dihydroxyacetone phosphate + L-Lactaldehyde in the cytosol. Rhamnulose-1-phosphate aldolase (EC 4.1.2.19), no gene assigned.
- H2O + L-Lactaldehyde + NAD+ → 2 H+ + L-Lactate + NADH in the cytosol. Lactaldehyde dehydrogenase (EC 1.2.1.22), encoded by WP_085018672.1 or WP_085019394.1.
- H+ + L-Lactaldehyde + NADH ⇌ (S)-Propane-1,2-diol + NAD+ in the cytosol. Lacaldehyde reductase (S-propane-1,2-diol forming) (EC 1.1.1.77), encoded by WP_085017779.1 or WP_085019696.1.
- Formyl-CoA + Oxalate ⇌ Formate + Oxalyl-CoA in the cytosol. Formyl-CoA Transferase (EC 2.8.3.16), encoded by WP_085021602.1.
- ATP + Fructoselysine → ADP + Fructoselysine Phosphate + H+ in the cytosol. Fructoselysine Kinase, encoded by WP_085021598.1.
- D-Galactarate → 5-Dehydro-4-deoxy-D-glucarate + H2O in the cytosol. Galactarate dehydratase (EC 4.2.1.42), no gene assigned.
- 5-Dehydro-4-deoxy-D-glucarate → 2-Hydroxy-3-oxopropanoate + Pyruvate in the cytosol. 5-dehydro-4-deoxyglucarate aldolase (EC 4.1.2.20), encoded by WP_085017781.1.
- Hydroxypyruvate ⇌ 2-Hydroxy-3-oxopropanoate in the cytosol. Hydroxypyruvate isomerase (EC 5.3.1.22), encoded by WP_085018258.1 or WP_085021618.1.
- 2-Hydroxy-3-oxopropanoate + H+ + NADH ⇌ (R)-Glycerate + NAD+ in the cytosol. Tartronate semialdehyde reductase (EC 1.1.1.60), encoded by WP_085018108.1.
- H+ + Hydroxypyruvate + NADH → (R)-Glycerate + NAD+ in the cytosol. Hydroxypyruvate reductase (NADH) (EC 1.1.1.81), encoded by WP_085020329.1.
- H+ + Hydroxypyruvate + NADPH → (R)-Glycerate + NADP+ in the cytosol. Hydroxypyruvate reductase (NADPH) (EC 1.1.1.81), encoded by WP_085020329.1.
- Myo-Inositol + NADP+ ⇌ H+ + NADPH + 2-Inosose in the cytosol. Ketoinositol reductase, encoded by WP_085020942.1.
- H2O + Lactose → D-Galactose + D-Glucose in the cytosol. B-galactosidase (EC 3.2.1.23), encoded by WP_085017816.1.
- ATP + D-Galactose ⇌ ADP + Alpha-D-Galactose 1-phosphate + H+ in the cytosol. Galactokinase (EC 2.7.1.6), encoded by WP_085020594.1.
- H2O + Lactose → D-Galactose + D-Glucose in the periplasm. B-galactosidase (EC 3.2.1.23), encoded by WP_085017701.1.
- H2O + Oxaloacetate + Propanoyl-CoA → 2-Methylcitrate + CoA + H+ in the cytosol. 2-methylcitrate synthase (EC 2.3.3.5), no gene assigned.
- 2-Methylcitrate → Cis-2-Methylaconitate + H2O in the cytosol. 2-methylcitrate dehydratase (EC 4.2.1.79), encoded by WP_085018387.1.
- Cis-2-Methylaconitate + H2O ⇌ Methylisocitrate in the cytosol. 2-methylisocitrate dehydratase (EC 4.2.1.99), no gene assigned.
- H2O + Maltoheptaose → D-Glucose + Maltohexaose in the cytosol. Maltodextrin glucosidase (maltoheptaose) (EC 3.2.1.20), encoded by WP_085017820.1.
- H2O + Maltohexaose → D-Glucose + Maltopentaose in the cytosol. Maltodextrin glucosidase (maltohexaose) (EC 3.2.1.20), encoded by WP_085017820.1.
- H2O + Maltopentaose → D-Glucose + Maltotetraose in the cytosol. Maltodextrin glucosidase (maltopentaose) (EC 3.2.1.74), encoded by WP_085017820.1.
- H2O + Maltotetraose → D-Glucose + Maltotriose in the cytosol. Maltodextrin glucosidase (maltotetraose), encoded by WP_085017776.1 or WP_085017820.1.
- H2O + Maltotriose → D-Glucose + Maltose in the cytosol. Maltodextrin glucosidase (maltotriose) (EC 3.2.1.20), encoded by WP_085017776.1 or WP_085017820.1.
- H2O + 2-Oxopent-4-enoate → 4-Hydroxy-2-oxopentanoate in the cytosol. 2-oxopent-4-enoate hydratase (EC 4.2.1.80), encoded by WP_085017767.1.
- H+ + NADPH + O2 + Phenylacetyl-CoA → H2O + NADP+ + Ring 1,2-epoxyphenylacetyl-CoA in the cytosol. Ring 1,2-phenylacetyl-CoA epoxidase (NADPH), no gene assigned.
- Ring 1,2-epoxyphenylacetyl-CoA ⇌ 2-oxepin-2(3H)-ylideneacetyl-CoA in the cytosol. Ring 1,2-epoxyphenylacetyl-CoA isomerase (oxepin-CoA forming), encoded by WP_085021650.1.
- 2-oxepin-2(3H)-ylideneacetyl-CoA + 2 H2O + NADP+ → 3-oxo-5,6-dehydrosuberyl-CoA + 2 H+ + NADPH in the cytosol. Oxepin-CoA hydrolase/ 3-oxo-5,6-dehydrosuberyl-CoA semialdehyde dehydrogenase (NADP+), encoded by WP_085020070.1.
- 3-oxo-5,6-dehydrosuberyl-CoA + CoA → 2,3-dehydroadipyl-CoA + Acetyl-CoA in the cytosol. 3-oxo-5,6-dehydrosuberyl-CoA thiolase (EC 2.3.1.223), encoded by WP_085021650.1 and WP_085021657.1.
- 2,3-dehydroadipyl-CoA + H2O ⇌ (3S)-3-Hydroxyadipyl-CoA in the cytosol. 2,3-dehydroadipyl-CoA hydratase (EC 4.2.1.17), encoded by WP_085019592.1 or WP_085021656.1.
- (3S)-3-Hydroxyadipyl-CoA + NAD+ ⇌ H+ + NADH + 3-Oxoadipyl-CoA in the cytosol. 3-hydroxyadipyl-CoA dehydrogenase (NAD+) (EC 1.1.1.35), no gene assigned.
- Acetyl-CoA + Hexanoate (n-C6:0) → Acetate + Hexanoyl-CoA (n-C6:0CoA) in the cytosol. Acetyl-CoA:hexanoate-CoA transferase (EC 2.8.3.8), encoded by WP_085018247.1 and WP_085021832.1.
- 2-Phosphoglycolate + H2O → Glycolate + Phosphate in the cytosol. Phosphoglycolate phosphatase (EC 3.1.3.18), encoded by WP_085017633.1 or WP_085018521.1 or WP_085019451.1 or WP_085020539.1.
- Glycolate + Ubiquinone-8 → Glyoxylate + Ubiquinol-8 in the cytosol. Glycolate oxidase, encoded by WP_085019694.1.
- Glycolate + Menaquinone 8 → Glyoxylate + Menaquinol 8 in the cytosol. Glycolate oxidase, encoded by WP_085019694.1.
- 2-Demethylmenaquinone 8 + Glycolate → 2-Demethylmenaquinol 8 + Glyoxylate in the cytosol. Glycolate oxidase, encoded by WP_085019694.1.
- D-Mannose 1-phosphate ⇌ D-Mannose 6-phosphate in the cytosol. Phosphomannomutase (EC 5.4.2.8), encoded by WP_085018771.1 or WP_085020164.1.
- H2O + D-Mannose 6-phosphate → D-Mannose + Phosphate in the cytosol. Mannose 6-phosphate phosphatase, encoded by WP_085019119.1 or WP_085019908.1.
- ATP + D-Mannose → ADP + H+ + D-Mannose 6-phosphate in the cytosol. Hexokinase (D-mannose:ATP) (EC 2.7.1.7), encoded by WP_085018819.1.
- Phosphate + Propanoyl-CoA → CoA + Propanoyl phosphate in the cytosol. Phosphate acetyltransferase (EC 2.3.1.8), no gene assigned.
- L-Rhamnose ⇌ L-Rhamnulose in the cytosol. L-rhamnose isomerase (EC 5.3.1.14), encoded by WP_085020915.1.
- ATP + L-Rhamnulose → ADP + H+ + L-Rhamnulose 1-phosphate in the cytosol. Rhamnulokinase (EC 2.7.1.5), encoded by WP_085020913.1.
- H2O + Sucrose → D-Fructose + D-Glucose in the cytosol. Sucrose hydrolyzing enzyme (EC 3.2.1.48), encoded by WP_085017820.1.
- UDPglucose ⇌ UDPgalactose in the cytosol. UDPglucose 4-epimerase (EC 5.1.3.2), encoded by WP_085018121.1 or WP_085019354.1 or WP_085019801.1 or WP_085020130.1 or WP_085020595.1 or WP_085020955.1.
- H2O + Uridine → D-Ribose + Uracil in the cytosol. Uridine hydrolase (EC 3.2.2.3), encoded by WP_085021512.1 or WP_085021634.1.
- 3-Methyl-2-oxobutanoate + CoA + Ferredoxin (oxidized form 4:2) ⇌ CO2 + H+ + Isobutyryl-CoA + Ferredoxin (reduced form 4:2) in the cytosol. 3-methyl-2-oxobutanoate dehydrogenase (ferredoxin), no gene assigned.
- D-Xylose ⇌ D-Xylulose in the cytosol. Xylose isomerase (EC 5.3.1.5), encoded by WP_085018236.1.
- ATP + D-Xylulose → ADP + H+ + D-Xylulose 5-phosphate in the cytosol. Xylulokinase (EC 2.7.1.17), encoded by WP_085018234.1 or WP_085019904.1.
- ATP + L-Xylulose → ADP + H+ + L-Xylulose 5-phosphate in the cytosol. L-xylulokinase (EC 2.7.1.53), encoded by WP_085019904.1.
- L-Xylulose 5-phosphate → L-Ribulose 5-phosphate in the cytosol. L-xylulose 5-phosphate 3-epimerase (EC 5.1.3.22), no gene assigned.

Genes: WP_085020329.1, WP_085017767.1, WP_085020396.1, WP_085021033.1, WP_085021476.1, WP_085021634.1, WP_085018814.1, WP_085017735.1, WP_085017779.1, WP_085017802.1, WP_085018545.1, WP_085018672.1, WP_085019394.1, WP_085019696.1, WP_085020909.1, WP_085018091.1, WP_085019977.1, WP_085020950.1, WP_085017869.1, WP_085018247.1, WP_085021832.1, WP_085017814.1, WP_085018864.1, WP_085019432.1, WP_085020290.1, WP_085021512.1, WP_085021141.1, WP_085019592.1, WP_085021656.1, WP_085017766.1, WP_085017781.1, WP_085020192.1, WP_085020746.1, WP_085021400.1, WP_085019908.1, WP_085018114.1, WP_085020963.1, WP_085021602.1, WP_085020884.1, WP_085021598.1, WP_085018163.1, WP_085018820.1, WP_085020594.1, WP_085021810.1, WP_085019694.1, WP_085019996.1, WP_085021244.1, WP_085021284.1, WP_085018819.1, WP_085021266.1, WP_085018258.1, WP_085021618.1, WP_085020942.1, WP_085017816.1, WP_085017701.1, WP_085018762.1, WP_085017745.1, WP_085020119.1, WP_085020880.1, WP_085018387.1, WP_085017859.1, WP_085018389.1, WP_085017776.1, WP_085017820.1, WP_085019119.1, WP_085018348.1, WP_085019466.1, WP_085020070.1, WP_085021650.1, WP_085021657.1, WP_085017633.1, WP_085018521.1, WP_085019451.1, WP_085020539.1, WP_085018330.1, WP_085019900.1, WP_085018771.1, WP_085020164.1, WP_085020090.1, WP_085020295.1, WP_085020750.1, WP_085020952.1, WP_085020951.1, WP_085020915.1, WP_085020913.1, WP_085021381.1, WP_085021499.1, WP_085018108.1, WP_085018121.1, WP_085019354.1, WP_085019801.1, WP_085020130.1, WP_085020595.1, WP_085020955.1, WP_085018236.1, WP_085018234.1, WP_085019904.1

Subsystem: Alternate Carbon Metabolism